2-deoxy-D-ribose 1-phosphate degradation in Hymenobacter psychrophilus

Class: Carbohydrate degradation. Proteins placed by automatic annotation (unreviewed entries).

Sub-pathway: D-glyceraldehyde 3-phosphate and acetaldehyde from 2-deoxy-alpha-D-ribose 1-phosphate
Step 2 of 2: deoxyribose-phosphate aldolase (EC 4.1.2.4). Genes: deoC (SAMN04488069_109164, A0A1H3KK15)
  2-deoxy-D-ribose 5-phosphate = D-glyceraldehyde 3-phosphate + acetaldehyde [RHEA:12821]
